# ERBB4
Organism: Canis lupus familiaris

Ligands in cell-cell communication lists:
BTC: listed by ConnectomeDB2025; inferred from the human pair; PMID 11254912
DCN (Decorin): listed by ConnectomeDB2025; inferred from the human pair; PMID 10942781
EGF (Pro-epidermal growth factor): listed by ConnectomeDB2025; inferred from the human pair; PMID 9305636
EREG: listed by ConnectomeDB2025; inferred from the human pair; PMID 9419975
HBEGF: listed by ConnectomeDB2025; inferred from the human pair; PMID 9135143
NRG1: listed by ConnectomeDB2025; inferred from the human pair; PMID 10348342, 10537356, 10995872, 22891299, 8062828, 9565587
NRG2: listed by ConnectomeDB2025; inferred from the human pair; PMID 9168114, 9168115
NRG3: listed by ConnectomeDB2025; inferred from the human pair; PMID 9275162, 9772300
NRG4: listed by ConnectomeDB2025; inferred from the human pair; PMID 10348342
S100A4 (Protein S100-A4): listed by ConnectomeDB2025; inferred from the human pair; PMID 30083275
TGFA: listed by ConnectomeDB2025; inferred from the human pair; PMID 10918572